Path2Models BMID000000140805: Biosynthesis of unsaturated fatty acids
Organism: Serratia proteamaculans (strain 568)
14 reactions and 30 genes.
The model assigns no subsystems; reactions are grouped by the KEGG pathway of their KEGG reaction, so a group may be only a fragment of its pathway. Arrows are two-way because the pipeline did not curate directions.

reaction | equation | compartment | EC | gene rule | PMID
R07764 | H2O + (2E)-Octadecenoyl-[acp] ⇌ 3-Hydroxyoctadecanoyl-[acp] | intracellular | 4.2.1.134 | Spro_3779 | -
R07763 | H(+) + 3-Oxostearoyl-[acp] + NADPH ⇌ 3-Hydroxyoctadecanoyl-[acp] + NADP(+) | intracellular | 1.1.1.100 | Spro_0127 or Spro_0623 or Spro_0642 or Spro_0902 or Spro_1404 or Spro_1906 or Spro_3727 or Spro_3866 or Spro_4437 | -
R07759 | H(+) + 3-oxooctadecanoyl-CoA(4-) + NADPH ⇌ 3-hydroxyoctadecanoyl-CoA(4-) + NADP(+) | intracellular | 1.1.1.-, 1.1.1.211, 1.1.1.330 | Spro_0127 or Spro_0623 or Spro_0642 or Spro_0902 or Spro_1404 or Spro_1906 or Spro_3727 or Spro_3866 or Spro_4437 | -
R07760 | H2O + trans-2-octadecenoyl-CoA(4-) ⇌ 3-hydroxyoctadecanoyl-CoA(4-) | intracellular | 4.2.1.-, 4.2.1.134, 4.2.1.17, 4.2.1.74 | - | -
R07762 | CO(2) + 3-Oxostearoyl-[acp] + holo-[acyl-carrier protein] ⇌ carboxyacetyl-[acyl-carrier protein] + palmitoyl-[acyl-carrier protein] | intracellular | 2.3.1.179, 2.3.1.199, 2.3.1.41 | Spro_0903 or Spro_1749 or Spro_1908 or Spro_0900 or Spro_3368 | -
R07951 | H2O + (2E,6Z,9Z,12Z,15Z,18Z)-Tetracosahexa-2,6,9,12,15,18-enoyl-CoA ⇌ (6Z,9Z,12Z,15Z,18Z)-3-Hydroxytetracosapenta-6,9,12,15,18-enoyl-CoA | intracellular | 4.2.1.- | Spro_0261 or Spro_3378 | -
Palmitoyl-CoA hydrolase | H2O + palmitoyl-CoA ⇌ H(+) + palmitate + CoA | intracellular | 3.1.2.2, 3.1.2.22 | Spro_2678 or Spro_1111 or Spro_1157 or Spro_0747 or Spro_2474 or Spro_2760 or MetaCyc_GI55_1320_MONOMER or MetaCyc_GI55_2737_MONOMER or MetaCyc_GI55_3350_MONOMER or MetaCyc_GI55_1148_MONOMER | -
Stearoyl-CoA hydrolase | H2O + stearoyl-CoA(4-) ⇌ H(+) + CoA + stearate | intracellular | 3.1.2.2, 3.1.2.20 | Spro_1111 or Spro_1157 | -
R07935 | H2O + (2E,6Z,9Z,12Z,15Z,18Z,21Z)-Tetracosahepta-2,6,9,12,15,18,21-enoyl- CoA ⇌ (6Z,9Z,12Z,15Z,18Z,21Z)-3-Hydroxytetracosahexa-6,9,12,15,18,21- enoyl-CoA | intracellular | 4.2.1.-, 4.2.1.74 | Spro_0261 or Spro_3378 | -
steroyl-CoA,hydrogen-donor:oxygen oxidoreductase | 2 H(+) + 2 ferrocytochrome b5 + stearoyl-CoA(4-) + dioxygen ⇌ 2 ferricytochrome b5 + 2 H2O + oleoyl-CoA(4-) | intracellular | 1.14.19.1 | MetaCyc_GI55_1494_MONOMER or MetaCyc_GI55_2923_MONOMER or MetaCyc_GI55_2924_MONOMER | -
Oleoyl-CoA hydrolase | H2O + oleoyl-CoA(4-) ⇌ H(+) + CoA + oleate | intracellular | 3.1.2.-, 3.1.2.2, 3.1.2.20 | Spro_1111 or Spro_1157 | -
Icosanoyl-CoA hydrolase | H(+) + CoA + arachidate ⇌ icosanoyl-CoA(4-) + H2O | intracellular | 3.1.2.2 | MetaCyc_GI55_1148_MONOMER | -
R08179 | H(+) + CoA + all-cis-5,8,11,14,17-icosapentaenoate ⇌ eicosapentaenoyl-CoA + H2O | intracellular | 3.1.2.2 | MetaCyc_GI55_1148_MONOMER | -
R08182 | H(+) + CoA + all-cis-icosa-8,11,14-trienoate ⇌ dihomo γ-linolenoyl-CoA + H2O | intracellular | 3.1.2.2 | MetaCyc_GI55_1148_MONOMER | -

Genes: Spro_3779, Spro_0903, Spro_1749, Spro_1908, Spro_0900, Spro_3368, Spro_0127, Spro_0623, Spro_0642, Spro_0902, Spro_1404, Spro_1906, Spro_3727, Spro_3866, Spro_4437, Spro_0261, Spro_3378, Spro_2678, Spro_1111, Spro_1157, Spro_0747, Spro_2474, Spro_2760, MetaCyc_GI55_1320_MONOMER, MetaCyc_GI55_2737_MONOMER, MetaCyc_GI55_3350_MONOMER, MetaCyc_GI55_1148_MONOMER, MetaCyc_GI55_1494_MONOMER, MetaCyc_GI55_2923_MONOMER, MetaCyc_GI55_2924_MONOMER